DNA replication - Tauraco erythrolophus (red-crested turaco)
KEGG pathway teo03030
Organism: Tauraco erythrolophus (red-crested turaco) (Eukaryotes > Animals > Birds > other Neoaves)
Projected from a reference pathway through KEGG orthologs, so not all of it need apply to this organism.
Only part of this genome's gene assignments is listed here.
Class: Genetic Information Processing > Replication and repair

[Genes]
  MCM5 (104382444): DNA replication licensing factor MCM5 [K02209; EC 5.6.2.3]
  MCM4 (104377697): DNA replication licensing factor MCM4 [K02212; EC 5.6.2.3]
  POLA1 (104378493): DNA polymerase alpha catalytic subunit [K02320; EC 2.7.7.7]
  POLE (104377903): DNA polymerase epsilon catalytic subunit A [K02324; EC 2.7.7.7]
  POLE2 (104370298): DNA polymerase epsilon subunit 2 [K02325; EC 2.7.7.7]
  POLE3 (104382309): DNA polymerase epsilon subunit 3 [K02326; EC 2.7.7.7]
  MCM2 (104370203): DNA replication licensing factor MCM2 [K02540; EC 5.6.2.3]
  MCM3 (104380785): DNA replication licensing factor MCM3 [K02541; EC 5.6.2.3]
  MCM6 (104384714): DNA replication licensing factor MCM6 [K02542; EC 5.6.2.3]
  PRIM2 (104372944): LOW QUALITY PROTEIN: DNA primase large subunit [K02685]
  SSBP1 (104370773): single-stranded DNA-binding protein, mitochondrial [K03111]
  RNASEH1 (104370563): ribonuclease H1 [K03469; EC 3.1.26.4]
  POLD3 (104376943): LOW QUALITY PROTEIN: DNA polymerase delta subunit 3 [K03504]
  FEN1 (104378688): flap endonuclease 1 [K04799; EC 3.1.-.-]
  PCNA (104381891): proliferating cell nuclear antigen [K04802]
  RPA1 (104374904): replication protein A 70 kDa DNA-binding subunit [K07466]
  RPA2 (104382665): replication protein A 32 kDa subunit [K10739]
  RPA3 (104377931): replication protein A 14 kDa subunit [K10740]
  DNA2 (104382175): DNA replication ATP-dependent helicase/nuclease DNA2 [K10742; EC 5.6.2.3, 3.1.-.-]
  RNASEH2B (104373338): ribonuclease H2 subunit B [K10744]
  RFC1 (104384401): replication factor C subunit 1 [K10754]
  RFC2 (104376033): replication factor C subunit 2 [K10755]
  RFC4 (104377594): replication factor C subunit 4 [K10755]
  RFC3 (104378779): replication factor C subunit 3 [K10756]
